Fatty acid biosynthesis in Muribaculum gordoncarteri

Class: Lipid metabolism. Proteins placed by automatic annotation (unreviewed entries).

Member: beta-ketoacyl-[acyl-carrier-protein] synthase III (EC 2.3.1.180). Genes: fabH (E7746_10695, A0A4P7VPB0)
  malonyl-[ACP] + acetyl-CoA + H(+) = 3-oxobutanoyl-[ACP] + CO2 + CoA [RHEA:12080]
Member: 3-oxoacyl-[acyl-carrier-protein] reductase (EC 1.1.1.100). Genes: fabG (E7746_03995, A0A4P7VEC0)
  a (3R)-hydroxyacyl-[ACP] + NADP(+) = a 3-oxoacyl-[ACP] + NADPH + H(+) [RHEA:17397]
Member: beta-ketoacyl-[acyl-carrier-protein] synthase I (EC 2.3.1.41); beta-ketoacyl-[acyl-carrier-protein] synthase II (EC 2.3.1.179). Genes: fabF (E7746_03580, A0A4P7VHP6)
  a fatty acyl-[ACP] + malonyl-[ACP] + H(+) = a 3-oxoacyl-[ACP] + holo-[ACP] + CO2 [RHEA:22836]
  (9Z)-hexadecenoyl-[ACP] + malonyl-[ACP] + H(+) = 3-oxo-(11Z)-octadecenoyl-[ACP] + holo-[ACP] + CO2 [RHEA:55040]
Other members. Genes: acpP (E7746_03585, A0A4V1D1F5)
